L-leucine degradation in Erpornis zantholeuca

Class: Amino-acid degradation. Proteins placed by automatic annotation (unreviewed entries).

Sub-pathway: (S)-3-hydroxy-3-methylglutaryl-CoA from 3-isovaleryl-CoA
Step 1 of 3: isovaleryl-CoA dehydrogenase (EC 1.3.8.4); short-chain acyl-CoA dehydrogenase (EC 1.3.8.1). Genes: Ivd (ERPZAN_R08719, A0A7L2XMW2)
  3-methylbutanoyl-CoA + oxidized [electron-transfer flavoprotein] + H(+) = 3-methylbut-2-enoyl-CoA + reduced [electron-transfer flavoprotein] [RHEA:12276]
  hexanoyl-CoA + oxidized [electron-transfer flavoprotein] + H(+) = (2E)-hexenoyl-CoA + reduced [electron-transfer flavoprotein] [RHEA:43464]
  butanoyl-CoA + oxidized [electron-transfer flavoprotein] + H(+) = (2E)-butenoyl-CoA + reduced [electron-transfer flavoprotein] [RHEA:24004]
  pentanoyl-CoA + oxidized [electron-transfer flavoprotein] + H(+) = (2E)-pentenoyl-CoA + reduced [electron-transfer flavoprotein] [RHEA:43456]
Step 2 of 3: methylcrotonoyl-CoA carboxylase (EC 6.4.1.4). Genes: ERPZAN_R08228 (A0A7L2Y1P4)
  3-methylbut-2-enoyl-CoA + hydrogencarbonate + ATP = 3-methyl-(2E)-glutaconyl-CoA + ADP + phosphate + H(+) [RHEA:13589]
